16bestgem Fragilariopsis cylindrus: stearate biosynthesis I (animals and fungi)
Organism: Fragilariopsis cylindrus
4 reactions and 26 genes.

reaction | equation | compartment | EC | gene rule | PMID
3-hydroxystearoyl-dehydratase | (3R)-3-hydroxyoctadecanoyl-CoA -> (2E)-octadec-2-enoyl-CoA + H2O | cytosol | - | (FRACYDRAFT_243934) or (FRACYDRAFT_154303) | -
Palmitate:CoA ligase (AMP-forming) | palmitate + CoA + ATP -> palmitoyl-CoA + diphosphate + AMP | cytosol | - | (FRACYDRAFT_208444) or (FRACYDRAFT_229452 and FRACYDRAFT_215629 and FRACYDRAFT_250536) or (FRACYDRAFT_235752) or (FRACYDRAFT_206834) or (FRACYDRAFT_151285) or (FRACYDRAFT_192057) or (FRACYDRAFT_226782) or (FRACYDRAFT_186644 and FRACYDRAFT_173378) or (FRACYDRAFT_259065) or (FRACYDRAFT_269974) or (FRACYDRAFT_232637) | -
rxn07572 | malonyl-CoA + palmitoyl-CoA + H+ -> 3-oxooctadecanoyl-CoA + CO2 + CoA | cytosol | - | (FRACYDRAFT_177742) or (FRACYDRAFT_268497 and FRACYDRAFT_182629) or (FRACYDRAFT_241763) or (FRACYDRAFT_160859) or (FRACYDRAFT_273692) or (FRACYDRAFT_213003) | -
fatty-acid-CoA thioesterase (octadecanoate) | stearoyl-CoA + H2O -> H+ + stearate + CoA | cytosol | - | (FRACYDRAFT_215839 and FRACYDRAFT_231887) or (FRACYDRAFT_242909) | -